Pathway: Taurine and hypotaurine metabolism - Thermaerobacter sp. FW80
KEGG pathway thef00430
Organism: Thermaerobacter sp. FW80 (Prokaryotes > Bacteria > Clostridia > Thermaerobacter)
The steps and any description are KEGG's general ones. This genome's genes are matched to them by orthology.
Class: Metabolism > Metabolism of other amino acids

[Reactions]
L-Glutamate => 2-Oxoglutarate. L-Glutamate + NAD+ + H2O <=> 2-Oxoglutarate + Ammonia + NADH + H+ (R00243, EC 1.4.1.2). Catalysed by glutamate dehydrogenase: E1B22_07925, E1B22_10135.
Taurine => 5-L-Glutamyl-taurine. (5-L-Glutamyl)-peptide + Taurine <=> Peptide + 5-L-Glutamyl-taurine (R01687, EC 2.3.2.2). Catalysed by gamma-glutamyltranspeptidase / glutathione hydrolase: E1B22_11005.
L-Alanine <=> Pyruvate. L-Alanine + NAD+ + H2O <=> Pyruvate + Ammonia + NADH + H+ (R00396, EC 1.4.1.1). Catalysed by alanine dehydrogenase: ald (E1B22_09400).
